Mismatch repair - Grimontia kaedaensis
KEGG pathway gkd03430
Organism: Grimontia kaedaensis (Prokaryotes > Bacteria > other Gammaproteobacteria > Grimontia)
Derived from the reference map by orthology, which does not show that the pathway is active here.
Class: Genetic Information Processing > Replication and repair

## Genes
  mutS (K6Q96_02655): DNA mismatch repair protein MutS [K03555]
  mutL (K6Q96_15520): DNA mismatch repair endonuclease MutL [K03572]
  mutH (K6Q96_14160): DNA mismatch repair endonuclease MutH [K03573]
  uvrD (K6Q96_16355): DNA helicase II [K03657; EC 5.6.2.4]
  sbcB (K6Q96_09750): exodeoxyribonuclease I [K01141; EC 3.1.11.1]
  xseA (K6Q96_13460): exodeoxyribonuclease VII large subunit [K03601; EC 3.1.11.6]
  xseB (K6Q96_13325): exodeoxyribonuclease VII small subunit [K03602; EC 3.1.11.6]
  recJ (K6Q96_14205): single-stranded-DNA-specific exonuclease RecJ [K07462; EC 3.1.-.-]
  K6Q96_01560: single-stranded DNA-binding protein [K03111]
  K6Q96_09165: single-stranded DNA-binding protein [K03111]
  dnaE (K6Q96_03420): DNA polymerase III subunit alpha [K02337; EC 2.7.7.7]
  dnaN (K6Q96_00010): DNA polymerase III subunit beta [K02338; EC 2.7.7.7]
  dnaX (K6Q96_04810): DNA polymerase III subunit gamma/tau [K02343; EC 2.7.7.7]
  holA (K6Q96_13110): DNA polymerase III subunit delta [K02340; EC 2.7.7.7]
  holB (K6Q96_06325): DNA polymerase III subunit delta' [K02341; EC 2.7.7.7]
  dnaQ (K6Q96_03555): DNA polymerase III subunit epsilon [K02342; EC 2.7.7.7]
  K6Q96_12255: 3'-5' exonuclease [K02342; EC 2.7.7.7]
  K6Q96_14880: 3'-5' exonuclease [K02342; EC 2.7.7.7]
  K6Q96_15790: 3'-5' exonuclease [K02342; EC 2.7.7.7]
  K6Q96_14550: DNA polymerase III subunit chi [K02339; EC 2.7.7.7]
  K6Q96_13930: DNA polymerase III subunit psi [K02344; EC 2.7.7.7]
  ligA (K6Q96_03800): NAD-dependent DNA ligase LigA [K01972; EC 6.5.1.2]
  K6Q96_01020: Dam family site-specific DNA-(adenine-N6)-methyltransferase [K06223; EC 2.1.1.72]
